Pathway: Terpenoid backbone biosynthesis - Desulfomicrobium baculatum
KEGG pathway dba00900
Organism: Desulfomicrobium baculatum (Prokaryotes > Bacteria > Thermodesulfobacteriota > Desulfomicrobium)
The steps and any description are KEGG's general ones. This genome's genes are matched to them by orthology.
Class: Metabolism > Metabolism of terpenoids and polyketides

Terpenoids, also known as isoprenoids, are a large class of natural products consisting of isoprene (C5) units. There are two biosynthetic pathways, the mevalonate pathway and the non-mevalonate pathway or the MEP/DOXP pathway, for the terpenoid building blocks: isopentenyl diphosphate (IPP) and dimethylallyl diphosphate (DMAPP). The action of prenyltransferases then generates higher-order building blocks: geranyl diphosphate (GPP), farsenyl diphosphate (FPP), and geranylgeranyl diphosphate (GGPP), which are the precursors of monoterpenoids (C10), sesquiterpenoids (C15), and diterpenoids (C20), respectively. Condensation of these building blocks gives rise to the precursors of sterols (C30) and carotenoids (C40). The MEP/DOXP pathway is absent in higher animals and fungi, but in green plants the MEP/DOXP and mevalonate pathways co-exist in separate cellular compartments. The MEP/DOXP pathway, operating in the plastids, is responsible for the formation of essential oil monoterpenes and linalyl acetate, some sesquiterpenes, diterpenes, and carotenoids and phytol. The mevalonate pathway, operating in the cytosol, gives rise to triterpenes, sterols, and most sesquiterpenes.

[C5 isoprenoid biosynthesis, non-mevalonate pathway (module M00096, complete in this genome)]
Step 1: D-Glyceraldehyde 3-phosphate + Pyruvate <=> 1-Deoxy-D-xylulose 5-phosphate. Pyruvate + D-Glyceraldehyde 3-phosphate <=> 1-Deoxy-D-xylulose 5-phosphate + CO2 (R05636, EC 2.2.1.7). Catalysed by 1-deoxy-D-xylulose-5-phosphate synthase: Dbac_0943.
Step 2: 1-Deoxy-D-xylulose 5-phosphate => 2-C-Methyl-D-erythritol 4-phosphate. 2-C-Methyl-D-erythritol 4-phosphate + NADP+ <=> 1-Deoxy-D-xylulose 5-phosphate + NADPH + H+ (R05688, EC 1.1.1.267). Catalysed by 1-deoxy-D-xylulose-5-phosphate reductoisomerase: Dbac_2382.
Step 3: 2-C-Methyl-D-erythritol 4-phosphate => 4-(Cytidine 5'-diphospho)-2-C-methyl-D-erythritol. 2-C-Methyl-D-erythritol 4-phosphate + CTP <=> 4-(Cytidine 5'-diphospho)-2-C-methyl-D-erythritol + Diphosphate (R05633, EC 2.7.7.60). Catalysed by 2-C-methyl-D-erythritol 4-phosphate cytidylyltransferase / 2-C-methyl-D-erythritol 2,4-cyclodiphosphate synthase: Dbac_1950.
Step 4: 4-(Cytidine 5'-diphospho)-2-C-methyl-D-erythritol => 2-Phospho-4-(cytidine 5'-diphospho)-2-C-methyl-D-erythritol. 4-(Cytidine 5'-diphospho)-2-C-methyl-D-erythritol + ATP <=> 2-Phospho-4-(cytidine 5'-diphospho)-2-C-methyl-D-erythritol + ADP (R05634, EC 2.7.1.148). Catalysed by 4-diphosphocytidyl-2-C-methyl-D-erythritol kinase: Dbac_0672.
Step 5: 2-Phospho-4-(cytidine 5'-diphospho)-2-C-methyl-D-erythritol => 2-C-Methyl-D-erythritol 2,4-cyclodiphosphate. 2-Phospho-4-(cytidine 5'-diphospho)-2-C-methyl-D-erythritol <=> 2-C-Methyl-D-erythritol 2,4-cyclodiphosphate + CMP (R05637, EC 4.6.1.12). Catalysed by 2-C-methyl-D-erythritol 4-phosphate cytidylyltransferase / 2-C-methyl-D-erythritol 2,4-cyclodiphosphate synthase: Dbac_1950.
Step 6: 2-C-Methyl-D-erythritol 2,4-cyclodiphosphate => 1-Hydroxy-2-methyl-2-butenyl 4-diphosphate. 2-C-Methyl-D-erythritol 2,4-cyclodiphosphate + 2 Reduced ferredoxin <=> 1-Hydroxy-2-methyl-2-butenyl 4-diphosphate + H2O + 2 Oxidized ferredoxin (R08689, EC 1.17.7.1). Catalysed by (E)-4-hydroxy-3-methylbut-2-enyl-diphosphate synthase: Dbac_0935. Alternatively: 1-Hydroxy-2-methyl-2-butenyl 4-diphosphate + H2O + Oxidized flavodoxin <=> 2-C-Methyl-D-erythritol 2,4-cyclodiphosphate + Reduced flavodoxin (R10859, EC 1.17.7.3). Catalysed by (E)-4-hydroxy-3-methylbut-2-enyl-diphosphate synthase: Dbac_0935.
Step 7: 1-Hydroxy-2-methyl-2-butenyl 4-diphosphate => Isopentenyl diphosphate. 1-Hydroxy-2-methyl-2-butenyl 4-diphosphate + 2 Reduced ferredoxin + 2 H+ <=> Isopentenyl diphosphate + 2 Oxidized ferredoxin + H2O (R05884, EC 1.17.7.4). Catalysed by 4-hydroxy-3-methylbut-2-en-1-yl diphosphate reductase: Dbac_3462.
Step 8: Isopentenyl diphosphate <=> Dimethylallyl diphosphate (R01123, EC 5.3.3.2). Catalysed by isopentenyl-diphosphate Delta-isomerase: Dbac_0666.

[C10-C20 isoprenoid biosynthesis, bacteria (module M00364, complete in this genome)]
Step 1: Dimethylallyl diphosphate + Isopentenyl diphosphate => Geranyl diphosphate. Dimethylallyl diphosphate + Isopentenyl diphosphate <=> Diphosphate + Geranyl diphosphate (R01658, EC 2.5.1.1). Catalysed by geranylgeranyl diphosphate synthase, type II: Dbac_0942.
Step 2: Geranyl diphosphate + Isopentenyl diphosphate => trans,trans-Farnesyl diphosphate. Geranyl diphosphate + Isopentenyl diphosphate <=> Diphosphate + trans,trans-Farnesyl diphosphate (R02003, EC 2.5.1.10). Catalysed by geranylgeranyl diphosphate synthase, type II: Dbac_0942.
Step 3: trans,trans-Farnesyl diphosphate + Isopentenyl diphosphate => Geranylgeranyl diphosphate. trans,trans-Farnesyl diphosphate + Isopentenyl diphosphate <=> Diphosphate + Geranylgeranyl diphosphate (R02061, EC 2.5.1.29). Catalysed by geranylgeranyl diphosphate synthase, type II: Dbac_0942.

[Further reactions]
trans-Anhydromevalonate 5-phosphate => Isopentenyl phosphate. trans-Anhydromevalonate 5-phosphate <=> Isopentenyl phosphate + CO2 (R12895, EC 4.1.1.126). Catalysed by flavin prenyltransferase: Dbac_1232.
1-Hydroxy-2-methyl-2-butenyl 4-diphosphate => Dimethylallyl diphosphate. Dimethylallyl diphosphate + 2 Oxidized ferredoxin + H2O <=> 1-Hydroxy-2-methyl-2-butenyl 4-diphosphate + 2 Reduced ferredoxin + 2 H+ (R08210, EC 1.17.7.4). Catalysed by 4-hydroxy-3-methylbut-2-en-1-yl diphosphate reductase: Dbac_3462.
trans,trans-Farnesyl diphosphate => di-trans,poly-cis-Undecaprenyl diphosphate. trans,trans-Farnesyl diphosphate + 8 Isopentenyl diphosphate <=> di-trans,poly-cis-Undecaprenyl diphosphate + 8 Diphosphate (R06447, EC 2.5.1.31). Catalysed by undecaprenyl diphosphate synthase: Dbac_2380.
trans,trans-Farnesyl diphosphate => all-trans-Octaprenyl diphosphate. trans,trans-Farnesyl diphosphate + 5 Isopentenyl diphosphate <=> all-trans-Octaprenyl diphosphate + 5 Diphosphate (R09248, EC 2.5.1.90). Catalysed by octaprenyl-diphosphate synthase: Dbac_3011.

[Compounds on the reference map, across all species]
Pyruvate; Acetyl-CoA; D-Glyceraldehyde 3-phosphate; Isopentenyl diphosphate; Dimethylallyl diphosphate; Acetoacetyl-CoA; Geranyl diphosphate; Geranylgeranyl diphosphate; (S)-3-Hydroxy-3-methylglutaryl-CoA; (R)-Mevalonate; trans,trans-Farnesyl diphosphate; (R)-5-Phosphomevalonate; (2E,6E)-Farnesol; (R)-5-Diphosphomevalonate; all-trans-Hexaprenyl diphosphate; cis-1,4-Polyisoprene; 2-trans,6-trans-Farnesal; all-trans-Nonaprenyl diphosphate; all-trans-Octaprenyl diphosphate; all-trans-Heptaprenyl diphosphate; all-trans-Pentaprenyl diphosphate; Protein C-terminal S-farnesyl-L-cysteine; di-trans,poly-cis-Undecaprenyl diphosphate; Protein C-terminal S-farnesyl-L-cysteine methyl ester; Phytyl diphosphate; ditrans,polycis-Polyprenyl diphosphate; Polyprenol; 2-C-Methyl-D-erythritol 4-phosphate; 4-(Cytidine 5'-diphospho)-2-C-methyl-D-erythritol; 2-Phospho-4-(cytidine 5'-diphospho)-2-C-methyl-D-erythritol; 1-Deoxy-D-xylulose 5-phosphate; 2-C-Methyl-D-erythritol 2,4-cyclodiphosphate; 1-Hydroxy-2-methyl-2-butenyl 4-diphosphate; Isoprene; 2-cis,6-trans-Farnesyl diphosphate; all-trans-Decaprenyl diphosphate; trans,octacis-Decaprenyl diphosphate; Farnesylcysteine; 2-cis,6-cis-Farnesyl diphosphate; tritrans,heptacis-Undecaprenyl diphosphate; trans,polycis-Polyprenyl diphosphate; S-Farnesyl protein; trans,trans-Farnesyl phosphate; Isopentenyl phosphate; (R)-Mevalonate 3-phosphate; (R)-Mevalonate 3,5-bisphosphate; trans-Anhydromevalonate 5-phosphate

[Modules complete in this genome]
C10-C20 isoprenoid biosynthesis, bacteria (M00364)
C5 isoprenoid biosynthesis, non-mevalonate pathway (M00096)

[Related pathways]
Glycolysis / Gluconeogenesis; Ubiquinone and other terpenoid-quinone biosynthesis; Cysteine and methionine metabolism
